Organism: Halobacillus karajensis. Proteins placed by automatic annotation (unreviewed entries).

Sub-pathway: D-glyceraldehyde 3-phosphate and acetaldehyde from 2-deoxy-alpha-D-ribose 1-phosphate
Step 2 of 2: deoxyribose-phosphate aldolase (EC 4.1.2.4). Genes: deoC2 (BN983_02676, A0A024P6W2)
  2-deoxy-D-ribose 5-phosphate = D-glyceraldehyde 3-phosphate + acetaldehyde [RHEA:12821]

Pathway: 2-deoxy-D-ribose 1-phosphate degradation (carbohydrate degradation) in Halobacillus karajensis.
